L-valine biosynthesis in Oryzihumus leptocrescens

Class: Amino-acid biosynthesis. Proteins placed by automatic annotation (unreviewed entries).

Sub-pathway: L-valine from pyruvate
Step 1 of 4: acetolactate synthase (EC 2.2.1.6). Genes: FB474_2639 (A0A542ZLK8), FB474_2638 (A0A542ZLL3)
  2 pyruvate + H(+) = (2S)-2-acetolactate + CO2 [RHEA:25249]
Step 2 of 4: ketol-acid reductoisomerase (NADP(+)) (EC 1.1.1.86); ketol-acid reductoisomerase [NAD(P)(+)] (EC 1.1.1.383). Genes: ilvC (FB474_2637, A0A542ZM22)
  (2R)-2,3-dihydroxy-3-methylbutanoate + NADP(+) = (2S)-2-acetolactate + NADPH + H(+) [RHEA:22068]
  (2R,3R)-2,3-dihydroxy-3-methylpentanoate + NADP(+) = (S)-2-ethyl-2-hydroxy-3-oxobutanoate + NADPH + H(+) [RHEA:13493]
Step 3 of 4: dihydroxy-acid dehydratase (EC 4.2.1.9). Genes: ilvD (FB474_2640, A0A542ZLJ6)
  (2R)-2,3-dihydroxy-3-methylbutanoate = 3-methyl-2-oxobutanoate + H2O [RHEA:24809]
  (2R,3R)-2,3-dihydroxy-3-methylpentanoate = (S)-3-methyl-2-oxopentanoate + H2O [RHEA:27694]
Step 4 of 4: branched-chain-amino-acid transaminase (EC 2.6.1.42). Genes: FB474_2632 (A0A542ZLJ8)
  L-isoleucine + 2-oxoglutarate = (S)-3-methyl-2-oxopentanoate + L-glutamate [RHEA:24801]
  L-valine + 2-oxoglutarate = 3-methyl-2-oxobutanoate + L-glutamate [RHEA:24813]
  L-leucine + 2-oxoglutarate = 4-methyl-2-oxopentanoate + L-glutamate [RHEA:18321]
